Tyrosine metabolism in Campylobacter ureolyticus UMB0112
Subsystem of AGORA2 Campylobacter ureolyticus UMB0112, a genome-scale metabolic model of Campylobacter ureolyticus UMB0112, version 2.01. It holds 3 reactions and 4 genes.

1. prephenate dehydrogenase, EC 1.3.1.12
   Nicotinamide adenine dinucleotide + Prephenate → 3-(4-hydroxyphenyl)pyruvate + Carbon dioxide + Nicotinamide adenine dinucleotide - reduced  (cytosol)
   Genes: CYJ41_RS00085

2. Tyrosine Transaminase, EC 2.6.1.1, 2.6.1.5, 2.6.1.57, 2.6.1.9
   2-Oxoglutarate + L-tyrosine ⇌ 3-(4-hydroxyphenyl)pyruvate + L-glutamate  (cytosol)
   Genes: (CYJ41_RS07660 or CYJ41_RS02740) or (CYJ41_RS04135 and CYJ41_RS04135)

3. PrephenateNADP+ oxidoreductase(decarboxylating), EC 1.3.1.13
   Nicotinamide adenine dinucleotide phosphate + Prephenate → 3-(4-hydroxyphenyl)pyruvate + Carbon dioxide + Nicotinamide adenine dinucleotide phosphate - reduced  (cytosol)
   Genes: CYJ41_RS00085